Organism: Setaria italica
Source: SetariaCyc table of 20230103 (computationally predicted pathway/genome database)

Steps:
1. L-quinate + (E)-4-coumaroyl-CoA => trans-5-O-(4-coumaroyl)-D-quinate + coenzyme A (EC 2.3.1.133)
   no enzyme is linked to this step in the database
2. shikimate + (E)-4-coumaroyl-CoA => 4-coumaroylshikimate + coenzyme A (EC 2.3.1.133)
   enzyme: shikimate O-hydroxycinnamoyltransferase, encoded by Seita.5G100900, Seita.5G101100, Seita.1G230100, Seita.1G256400, Seita.1G349500, Seita.6G012200, Seita.6G252400, Seita.6G164200, Seita.6G164300, Seita.7G155800, Seita.7G047600, Seita.7G155700, Seita.7G281100, Seita.4G139000, Seita.4G047000, Seita.4G047600, Seita.3G223000, Seita.2G238300, Seita.2G208500
3. 4-coumaroylshikimate + NADPH + dioxygen + H+ => 5-O-caffeoylshikimate + NADP+ + H2O (EC 1.14.13.36)
   enzyme: p-coumaroyl ester 3'-hydroxylase, encoded by Seita.3G194300
4. 5-O-caffeoylshikimate + coenzyme A => (E)-caffeoyl-CoA + shikimate (EC 2.3.1)
   enzyme: caffeoyl-CoA:shikimate O-(hydroxycinnamoyl)transferase, encoded by Seita.5G385700, Seita.9G260700, Seita.6G011800, Seita.6G012500, Seita.6G012600, Seita.6G011600, Seita.4G009000, Seita.4G001700, Seita.2G223300
5. H+ + trans-5-O-(4-coumaroyl)-D-quinate + dioxygen + NADPH => chlorogenate + H2O + NADP+ (EC 1.14.13.36)
   enzyme: trans-5-O-(4-coumaroyl)-D-quinate,NADPH:oxygen oxidoreductase (3-hydroxylating), encoded by Seita.3G194300, Seita.2G309600
   follows step 1
6. chlorogenate + coenzyme A <=> (E)-caffeoyl-CoA + L-quinate (EC 2.3.1)
   no enzyme is linked to this step in the database
7. S-adenosyl-L-methionine + (E)-caffeoyl-CoA => H+ + feruloyl-CoA + S-adenosyl-L-homocysteine (EC 2.1.1.104)
   enzyme: caffeoyl-CoA O-methyltransferase, encoded by Seita.6G197500, Seita.6G059400, Seita.6G197600, Seita.2G248300
   follows step 4

Genes (34): Seita.5G100900, Seita.5G101100, Seita.1G230100, Seita.1G256400, Seita.1G349500, Seita.6G012200, Seita.6G252400, Seita.6G164200, Seita.6G164300, Seita.7G155800, Seita.7G047600, Seita.7G155700, Seita.7G281100, Seita.4G139000, Seita.4G047000, Seita.4G047600, Seita.3G223000, Seita.2G238300, Seita.2G208500, Seita.3G194300, Seita.5G385700, Seita.9G260700, Seita.6G011800, Seita.6G012500, Seita.6G012600, Seita.6G011600, Seita.4G009000, Seita.4G001700, Seita.2G223300, Seita.2G309600, Seita.6G197500, Seita.6G059400, Seita.6G197600, Seita.2G248300

Pathway name: chlorogenic acid biosynthesis I

Identifier: PWY-6039
Pathway class: Cinnamate Biosynthesis
Linked pathways: (E)-4-coumaroyl-CoA -> phenylpropanoid biosynthesis, initial reactions
Evidence in the reference record: computational

Summary (from the reference record of this pathway):
Chlorogenic acids (CGAs) are a group of soluble phenolic compounds that are produced by a variety of plants, including Coffea canephora (robusta coffee). CGAs include esters formed between certain hydroxycinnamic acids and quinate or its derivative shikimate. The most common CGA compound is 5-caffeoylquinate (5-CQA) [PMID 17333503]. Other main groups of CGAs identified in green coffee beans include other CQA isomers, as well as dicaffeoylquinic and feruloylquinic acid isomers [PMID 12861362]. CGAs fulfil various physiological roles in plants. For example, they are known to be involved in the protection of plants from abiotic stresses such as UV damage and in increased resistance to bacterial infections [PMID 15107863]. Biosynthesis of 5-CQA can be catalyzed by the cytochrome P450 enzyme, CYP98A36. However, that enzyme can only hydroxylate the chlorogenic acid precursor 4-coumaroyl quinate. Another enzyme, CYP98A35, is able to metabolize both 4-coumaroyl quinate and 4-coumaroylshikimate with the same efficiency. CGA biosynthesis and accumulation occurred mainly in the shoot tip and in the phloem of the vascular bundles. The biosynthetic activity of chlorogenic acids was clearly reduced in ripening and ripe seeds, especially in Coffea canephora [PMID 18069248]. An alternate pathway for CGA biosynthesis is described in chlorogenic acid biosynthesis II.
